Lipid metabolism > fatty acid synthesis > acetyl-CoA generation > plastidial pyruvate dehydrogenase complex > E1 pyruvate dehydrogenase component
Cyanidioschyzon merolae, MapMan bin assignment (Mercator4 X4, Ensembl Plants 39)

Identifier: 5.1.3.2.1
Parent bin: Lipid metabolism > fatty acid synthesis > acetyl-CoA generation > plastidial pyruvate dehydrogenase complex
Child terms with annotated genes: Lipid metabolism > fatty acid synthesis > acetyl-CoA generation > plastidial pyruvate dehydrogenase complex > E1 pyruvate dehydrogenase component > alpha subunit (1); Lipid metabolism > fatty acid synthesis > acetyl-CoA generation > plastidial pyruvate dehydrogenase complex > E1 pyruvate dehydrogenase component > beta subunit (1)

Lipid metabolism > fatty acid synthesis > acetyl-CoA generation > plastidial pyruvate dehydrogenase complex > E1 pyruvate dehydrogenase component > alpha subunit (1):
odpA

Lipid metabolism > fatty acid synthesis > acetyl-CoA generation > plastidial pyruvate dehydrogenase complex > E1 pyruvate dehydrogenase component > beta subunit (1):
- odpB (pyruvate dehydrogenase E1 component beta subunit)
